Pathway: Aminobenzoate degradation - Variibacter gotjawalensis
KEGG pathway vgo00627
Organism: Variibacter gotjawalensis (Prokaryotes > Bacteria > Alphaproteobacteria > Variibacter)
Derived from the reference map by orthology, which does not show that the pathway is active here.
Class: Metabolism > Xenobiotics biodegradation and metabolism

## Reactions
Benzoyl phosphate => Benzoate. Benzoyl phosphate + H2O <=> Benzoate + Orthophosphate (R01421, EC 3.6.1.7). Catalysed by acylphosphatase: acyP (GJW-30_1_02911).
4-Hydroxybenzoate => 4-Hydroxybenzoyl-CoA. ATP + 4-Hydroxybenzoate + CoA <=> AMP + Diphosphate + 4-Hydroxybenzoyl-CoA (R01300, EC 6.2.1.27). Catalysed by 4-hydroxybenzoate-CoA ligase: hbaA (GJW-30_1_01037).
Benzoate => Benzoyl-CoA. ATP + Benzoate + CoA <=> AMP + Diphosphate + Benzoyl-CoA (R01422, EC 6.2.1.25). Catalysed by 4-hydroxybenzoate-CoA ligase: hbaA.
4-Hydroxyphenylglyoxylate => 4-Hydroxybenzaldehyde. 4-Hydroxyphenylglyoxylate <=> 4-Hydroxybenzaldehyde + CO2 (R02672, EC 4.1.1.7). Catalysed by benzoylformate decarboxylase: mdlC_1 (GJW-30_1_00012), mdlC_2 (GJW-30_1_04080).
Parathion => Paraoxon. Parathion + [Reduced NADPH---hemoprotein reductase] + Oxygen <=> Paraoxon + [Oxidized NADPH---hemoprotein reductase] + Sulfur + H2O (R05259, EC 1.14.14.1). Catalysed by cytochrome P450 / NADPH-cytochrome P450 reductase: cypE (GJW-30_1_03917).
Links Ferulate and Feruloyl-CoA. Ferulate + CoA + ATP <=> Feruloyl-CoA + Products of ATP breakdown (R05744, EC 6.2.1.34). Catalysed by trans-feruloyl-CoA synthase: lcfB_4 (GJW-30_1_02157).
alpha-Oxo-benzeneacetic acid => Benzaldehyde. alpha-Oxo-benzeneacetic acid <=> Benzaldehyde + CO2 (R01764, EC 4.1.1.7). Catalysed by benzoylformate decarboxylase: mdlC_1, mdlC_2.
Crotonoyl-CoA => (S)-3-Hydroxybutanoyl-CoA. (S)-3-Hydroxybutanoyl-CoA <=> Crotonoyl-CoA + H2O (R03026, EC 4.2.1.17). Catalysed by enoyl-CoA hydratase: echA8_10 (GJW-30_1_04354).
Thiobenzamide => Thiobenzamide S-oxide. Thiobenzamide + Oxygen + NADPH + H+ <=> Thiobenzamide S-oxide + NADP+ + H2O (R07836, EC 1.14.13.-). Catalysed by monooxygenase: ethA (GJW-30_1_00727).
Thiobenzamide S-oxide => Thiobenzamide S,S-dioxide. Thiobenzamide S-oxide + NADPH + H+ + Oxygen <=> Thiobenzamide S,S-dioxide + NADP+ + H2O (R07837, EC 1.14.13.-). Catalysed by monooxygenase: ethA.
Benzonitrile => Benzoate. Benzonitrile + 2 H2O <=> Benzoate + Ammonia (R05591, EC 3.5.5.1). Catalysed by nitrilase: nitA (GJW-30_1_02102), GJW-30_1_04098.
Benzonitrile => Benzamide. Benzonitrile + H2O <=> Benzamide (R05596, EC 4.2.1.84). Catalysed by nitrile hydratase subunit alpha: nhhA (GJW-30_1_02483); nitrile hydratase subunit beta: GJW-30_1_02482.
Benzamide => Benzoate. Benzamide + H2O <=> Benzoate + Ammonia (R05590, EC 3.5.1.4). Catalysed by amidase: gatA_1 (GJW-30_1_00133), aam_1 (GJW-30_1_00153), aam_3 (GJW-30_1_04120).
